A KEGG organism pathway
Organism: Simplicispira suum (Prokaryotes > Bacteria > Betaproteobacteria > Simplicispira)
The steps and any description are KEGG's general ones. This genome's genes are matched to them by orthology.

Genes
- C6571_03410: glycosyltransferase WbuB [K03208]
- C6571_11475: MBOAT family protein [K19294]
- C6571_11465: twin-arginine translocation pathway signal [K19295]
- C6571_11470: cell division protein FtsQ [K19295]
- cysE (C6571_12965): serine O-acetyltransferase [K00640; EC 2.3.1.30]

Name of this pathway: Exopolysaccharide biosynthesis - Simplicispira suum
KEGG pathway simp00543
Class: Metabolism > Glycan biosynthesis and metabolism

Extracellular polysaccharides or exopolysaccharides (EPS) are diverse macromolecules synthesized by microorganisms and secreted into the surrounding environment. Major parts of biofilms for bacterial communities are formed by exopolysaccharides, such as colonic acid, alginate, Psl polysaccharide, poly-N-acetyl-glucosamine and vibrio polysaccharide. Other examples of EPSs include amylovoran and stewartan in plant-pathogenic bacteria, as well as industrially used xanthan.
